# D-3-phosphoglycerate dehydrogenase (Phgdh, UniProt Q61753)

Organism: Mus musculus
EC: 1.1.1.95

## Function
Catalyzes the reversible oxidation of 3-phospho-D-glycerate to 3-phosphonooxypyruvate, the first step of the phosphorylated L-serine biosynthesis pathway. Does not catalyze the reversible oxidation of 2-hydroxyglutarate to 2-oxoglutarate and the reversible oxidation of (S)-malate to oxaloacetate.

## Reactions catalysed
3-Phosphoglyceric acid + NAD <=> Phosphohydroxypyruvic acid + NADH